Glycosaminoglycan biosynthesis - keratan sulfate - Colius striatus (speckled mousebird)
KEGG pathway csti00533
Organism: Colius striatus (speckled mousebird) (Eukaryotes > Animals > Birds > other Telluraves)
Projected from a reference pathway through KEGG orthologs, so not all of it need apply to this organism.
Class: Metabolism > Glycan biosynthesis and metabolism

Keratan sulfate (KS) is a glycosaminoglycan with the basic disaccharide unit of N-acetyllactosamine, Gal(b1-4)GlcNAc(b1-3), with sulfate esters at C-6 of GlcNAc and Gal residues. There are two types of KS distinguished by the protein linkage: type I for N-linked via the N-glycan core structure and type II for O-linked via the O-glycan core 2 structure.

Genes
  FUT8 (104563479): LOW QUALITY PROTEIN: alpha-(1,6)-fucosyltransferase [K00717; EC 2.4.1.68]
  B4GALT1 (104558467): beta-1,4-galactosyltransferase 1 [K07966; EC 2.4.1.22, 2.4.1.90, 2.4.1.38, 2.4.1.-]
  B4GALT3 (104554733): beta-1,4-galactosyltransferase 3 [K07968; EC 2.4.1.90, 2.4.1.38, 2.4.1.-]
  B3GNT2 (104552048): UDP-GlcNAc:betaGal beta-1,3-N-acetylglucosaminyltransferase 2 [K00741; EC 2.4.1.149]
  104563353: carbohydrate sulfotransferase 5-like [K09671; EC 2.8.2.-]
  B4GALT4 (104557932): beta-1,4-galactosyltransferase 4 [K07969; EC 2.4.1.90, 2.4.1.275, 2.4.1.-]
  B3GNT7 (104555469): UDP-GlcNAc:betaGal beta-1,3-N-acetylglucosaminyltransferase 7 [K09664; EC 2.4.1.-]
  CHST1 (104551173): carbohydrate sulfotransferase 1 [K01022; EC 2.8.2.21]
  ST3GAL3 (104561012): CMP-N-acetylneuraminate-beta-1,4-galactoside alpha-2,3-sialyltransferase [K00781; EC 2.4.3.6]
  CHST4 (104552866): carbohydrate sulfotransferase 4 [K04746; EC 2.8.2.-]
